Organism: Homo sapiens

Components:
ATXN1L (Ataxin-1-like, UniProt P0C7T5)
ZBTB35 (Zinc finger and BTB domain-containing protein 35, UniProt P52739)
CIC (Protein capicua homolog, UniProt Q96RK0)
ZBTB18 (Zinc finger and BTB domain-containing protein 18, UniProt Q99592)
ZBTB3 (Zinc finger and BTB domain-containing protein 3, UniProt Q9H5J0)

hu.MAP: huMAP3_05086.1
Evidence: machine learning method evidence used in automatic assertion (ECO:0008004)

Complex: Predicted complex ATXN1L-CIC-ZBTB18-ZBTB3 and others
Complex Portal accession: CPX-12185